Fatty acid biosynthesis in Vibrio cholerae

Class: Lipid metabolism. Proteins placed by automatic annotation (unreviewed entries).

Member: beta-ketoacyl-[acyl-carrier-protein] synthase I (EC 2.3.1.41). Genes: fabB (D6U24_00350, Q7WUU8)
  a fatty acyl-[ACP] + malonyl-[ACP] + H(+) = a 3-oxoacyl-[ACP] + holo-[ACP] + CO2 [RHEA:22836]
  (3Z)-decenoyl-[ACP] + malonyl-[ACP] + H(+) = 3-oxo-(5Z)-dodecenoyl-[ACP] + holo-[ACP] + CO2 [RHEA:54940]
